Psychrobacter_glaciei_S2_bc02__testmultiplegenomes_RAST_fbamodel_SEED_model (TheMEMOLab/SalmonMicrobialGenomeAtlas_SMGA): Citrate cycle (TCA cycle)
Organism: Psychrobacter glaciei
11 reactions and 13 genes.
The model file names no subsystems; reactions are grouped by the subsystem or pathway that their identifiers have in BiGG, VMH, KEGG or MetaCyc, so a group may be only a fragment of its pathway.

1. (S)-malate:NAD+ oxidoreductase (rxn00248_c0), EC 1.1.1.299, 1.1.1.37
   NAD + L-Malate ⇌ NADH + Oxaloacetate + H+  (cytosol_0)
   Genes: Psychrobacter_glaciei_S2_bc02__testmultiplegenomes.RAST.CDS.1415

2. acetyl CoA oxaloacetate C acetyltransferase thioester hydrolysing (rxn00256_c0), EC 2.3.3.1, 2.3.3.16, 2.3.3.3
   H2O + Acetyl-CoA + Oxaloacetate → CoA + H+ + Citrate  (cytosol_0)
   Genes: Psychrobacter_glaciei_S2_bc02__testmultiplegenomes.RAST.CDS.2131

3. citrate hydro lyase cis aconitate forming (rxn00974_c0), EC 4.2.1.3, 4.2.1.4
   Citrate ⇌ H2O + cis-Aconitate  (cytosol_0)
   Genes: Psychrobacter_glaciei_S2_bc02__testmultiplegenomes.RAST.CDS.1838 or (Psychrobacter_glaciei_S2_bc02__testmultiplegenomes.RAST.CDS.3072 or Psychrobacter_glaciei_S2_bc02__testmultiplegenomes.RAST.CDS.3071)

4. isocitrate hydro lyase cis aconitate forming (rxn01388_c0), EC 4.2.1.3
   Isocitrate ⇌ H2O + cis-Aconitate  (cytosol_0)
   Genes: Psychrobacter_glaciei_S2_bc02__testmultiplegenomes.RAST.CDS.1838 or (Psychrobacter_glaciei_S2_bc02__testmultiplegenomes.RAST.CDS.3072 or Psychrobacter_glaciei_S2_bc02__testmultiplegenomes.RAST.CDS.3071)

5. Succinate:CoA ligase (ADP-forming) (rxn00285_c0), EC 6.2.1.5
   ATP + CoA + Succinate ⇌ ADP + Phosphate + Succinyl-CoA  (cytosol_0)
   Genes: Psychrobacter_glaciei_S2_bc02__testmultiplegenomes.RAST.CDS.2145 and Psychrobacter_glaciei_S2_bc02__testmultiplegenomes.RAST.CDS.2144

6. succinyl-CoA:enzyme N6-(dihydrolipoyl)lysine S-succinyltransferase (rxn01872_c0), EC 2.3.1.61
   Succinyl-CoA + Dihydrolipoamide ⇌ CoA + S-Succinyldihydrolipoamide  (cytosol_0)
   Genes: Psychrobacter_glaciei_S2_bc02__testmultiplegenomes.RAST.CDS.2141

7. 3-Carboxy-1-hydroxypropyl-ThPP:lipoamde (rxn02376_c0), EC 1.2.4.2
   Lipoamide + 3-Carboxy-1-hydroxypropyl-ThPP ⇌ TPP + S-Succinyldihydrolipoamide  (cytosol_0)
   Genes: Psychrobacter_glaciei_S2_bc02__testmultiplegenomes.RAST.CDS.2139 or Psychrobacter_glaciei_S2_bc02__testmultiplegenomes.RAST.CDS.2140

8. 2-Oxoglutarate:Thiamin diphosphate 2-oxidoreductase(decarboxylating (rxn00441_c0), EC 1.2.4.2
   2-Oxoglutarate + TPP + H+ → CO2 + 3-Carboxy-1-hydroxypropyl-ThPP  (cytosol_0)
   Genes: Psychrobacter_glaciei_S2_bc02__testmultiplegenomes.RAST.CDS.2139 or Psychrobacter_glaciei_S2_bc02__testmultiplegenomes.RAST.CDS.2140

9. S malate hydro lyase fumarate forming (rxn00799_c0), EC 4.2.1.2
   L-Malate ⇌ H2O + Fumarate  (cytosol_0)
   Genes: Psychrobacter_glaciei_S2_bc02__testmultiplegenomes.RAST.CDS.1230

10. Isocitrate:NADP+ oxidoreductase (decarboxylating) (rxn01387_c0), EC 1.1.1.42
   NADP + Isocitrate ⇌ NADPH + H+ + Oxalosuccinate  (cytosol_0)
   Genes: Psychrobacter_glaciei_S2_bc02__testmultiplegenomes.RAST.CDS.2444 or Psychrobacter_glaciei_S2_bc02__testmultiplegenomes.RAST.CDS.2443

11. oxalosuccinate carboxy lyase 2 oxoglutarate forming (rxn00199_c0), EC 1.1.1.42, 4.1.1.-
   H+ + Oxalosuccinate → CO2 + 2-Oxoglutarate  (cytosol_0)
   Genes: Psychrobacter_glaciei_S2_bc02__testmultiplegenomes.RAST.CDS.2444 or Psychrobacter_glaciei_S2_bc02__testmultiplegenomes.RAST.CDS.2443